A KEGG organism pathway
Organism: Amycolatopsis albispora (Prokaryotes > Bacteria > Actinomycetota > Amycolatopsis)
Projected from a reference pathway through KEGG orthologs, so not all of it need apply to this organism.

[Reaction sequence 1]
Step 1: Pyruvate => (S)-2-Acetolactate. (S)-2-Acetolactate + CO2 <=> 2 Pyruvate (R00226, EC 2.2.1.6). Catalysed by acetolactate synthase I/II/III large subunit: A4R43_07875, A4R43_12655, A4R43_12745, A4R43_13940, A4R43_20000, A4R43_22715, A4R43_22825, A4R43_32420; acetolactate synthase I/III small subunit: A4R43_19995.
Step 2: (S)-2-Acetolactate <=> 3-Hydroxy-3-methyl-2-oxobutanoic acid (R05071, EC 1.1.1.86). Catalysed by ketol-acid reductoisomerase: A4R43_19990.
Step 3: 3-Hydroxy-3-methyl-2-oxobutanoic acid <=> (R)-2,3-Dihydroxy-3-methylbutanoate. (R)-2,3-Dihydroxy-3-methylbutanoate + NADP+ <=> 3-Hydroxy-3-methyl-2-oxobutanoic acid + NADPH + H+ (R04440, EC 1.1.1.86). Catalysed by ketol-acid reductoisomerase: A4R43_19990.
Alternative to steps 2-3: (S)-2-Acetolactate => (R)-2,3-Dihydroxy-3-methylbutanoate. (R)-2,3-Dihydroxy-3-methylbutanoate + NADP+ <=> (S)-2-Acetolactate + NADPH + H+ (R04439, EC 1.1.1.86). Catalysed by ketol-acid reductoisomerase: A4R43_19990.
Step 4: (R)-2,3-Dihydroxy-3-methylbutanoate => 3-Methyl-2-oxobutanoic acid. (R)-2,3-Dihydroxy-3-methylbutanoate <=> 3-Methyl-2-oxobutanoic acid + H2O (R04441, EC 4.2.1.9). Catalysed by dihydroxy-acid dehydratase: A4R43_20010, A4R43_24790, A4R43_26345.
Step 5: 3-Methyl-2-oxobutanoic acid => L-Valine. L-Valine + 2-Oxoglutarate <=> 3-Methyl-2-oxobutanoic acid + L-Glutamate (R01214, EC 2.6.1.42). Catalysed by branched-chain amino acid aminotransferase: A4R43_02295, A4R43_17785.
Step 6: New starting compound: 2-Oxobutanoate => (S)-2-Aceto-2-hydroxybutanoate. Pyruvate + 2-Oxobutanoate <=> (S)-2-Aceto-2-hydroxybutanoate + CO2 (R08648, EC 2.2.1.6). Catalysed by acetolactate synthase I/II/III large subunit: A4R43_07875, A4R43_12655, A4R43_12745, A4R43_13940, A4R43_20000, A4R43_22715, A4R43_22825, A4R43_32420; acetolactate synthase I/III small subunit: A4R43_19995.
Step 7: (S)-2-Aceto-2-hydroxybutanoate <=> (R)-3-Hydroxy-3-methyl-2-oxopentanoate (R05069, EC 1.1.1.86). Catalysed by ketol-acid reductoisomerase: A4R43_19990.
Step 8: (R)-3-Hydroxy-3-methyl-2-oxopentanoate <=> (R)-2,3-Dihydroxy-3-methylpentanoate. (R)-2,3-Dihydroxy-3-methylpentanoate + NADP+ <=> (R)-3-Hydroxy-3-methyl-2-oxopentanoate + NADPH + H+ (R05068, EC 1.1.1.86). Catalysed by ketol-acid reductoisomerase: A4R43_19990.
Step 9: (R)-2,3-Dihydroxy-3-methylpentanoate => (S)-3-Methyl-2-oxopentanoic acid. (R)-2,3-Dihydroxy-3-methylpentanoate <=> (S)-3-Methyl-2-oxopentanoic acid + H2O (R05070, EC 4.2.1.9). Catalysed by dihydroxy-acid dehydratase: A4R43_20010, A4R43_24790, A4R43_26345.
Step 10: (S)-3-Methyl-2-oxopentanoic acid => L-Isoleucine. L-Isoleucine + 2-Oxoglutarate <=> (S)-3-Methyl-2-oxopentanoic acid + L-Glutamate (R02199, EC 2.6.1.42). Catalysed by branched-chain amino acid aminotransferase: A4R43_02295, A4R43_17785.

[Reaction sequence 2]
Step 1: 3-Methyl-2-oxobutanoic acid + Acetyl-CoA => alpha-Isopropylmalate. alpha-Isopropylmalate + CoA <=> Acetyl-CoA + 3-Methyl-2-oxobutanoic acid + H2O (R01213, EC 2.3.3.13). Catalysed by 2-isopropylmalate synthase: A4R43_19945, A4R43_27355.
Step 2: alpha-Isopropylmalate <=> (2R,3S)-3-Isopropylmalate. alpha-Isopropylmalate <=> 2-Isopropylmaleate + H2O (R03968, EC 4.2.1.33). Catalysed by 3-isopropylmalate/(R)-2-methylmalate dehydratase large subunit: A4R43_19595; 3-isopropylmalate/(R)-2-methylmalate dehydratase small subunit: A4R43_19590. Then: (2R,3S)-3-Isopropylmalate <=> 2-Isopropylmaleate + H2O (R04001, EC 4.2.1.33). Catalysed by 3-isopropylmalate/(R)-2-methylmalate dehydratase large subunit: A4R43_19595; 3-isopropylmalate/(R)-2-methylmalate dehydratase small subunit: A4R43_19590.
Step 3: (2R,3S)-3-Isopropylmalate => 4-Methyl-2-oxopentanoate. (2R,3S)-3-Isopropylmalate + NAD+ <=> (2S)-2-Isopropyl-3-oxosuccinate + NADH + H+ (R04426, EC 1.1.1.85). Catalysed by 3-isopropylmalate dehydrogenase: A4R43_01520, A4R43_02055, A4R43_02075, A4R43_19950. Then: 4-Methyl-2-oxopentanoate + CO2 <=> (2S)-2-Isopropyl-3-oxosuccinate (R01652). Non-enzymatic.

[Reaction sequence 3 (genes listed for only part of it)]
Step 1: Pyruvate => (R)-2-Methylmalate. Reaction R07399. No gene is listed for this step.
Step 2: (R)-2-Methylmalate => 2-Methylmaleate. (R)-2-Methylmalate <=> 2-Methylmaleate + H2O (R03896, EC 4.2.1.35). Catalysed by 3-isopropylmalate/(R)-2-methylmalate dehydratase large subunit: A4R43_19595; 3-isopropylmalate/(R)-2-methylmalate dehydratase small subunit: A4R43_19590.
Step 3: 2-Methylmaleate => D-erythro-3-Methylmalate. 2-Methylmaleate + H2O <=> D-erythro-3-Methylmalate (R03898, EC 4.2.1.35). Catalysed by 3-isopropylmalate/(R)-2-methylmalate dehydratase large subunit: A4R43_19595; 3-isopropylmalate/(R)-2-methylmalate dehydratase small subunit: A4R43_19590.
Step 4: D-erythro-3-Methylmalate => 2-Oxobutanoate. 2-Oxobutanoate + CO2 + NADH + H+ <=> D-erythro-3-Methylmalate + NAD+ (R00994, EC 1.1.1.85). Catalysed by 3-isopropylmalate dehydrogenase: A4R43_01520, A4R43_02055, A4R43_02075, A4R43_19950.

[Further reactions]
L-Threonine => 2-Oxobutanoate. L-Threonine <=> 2-Oxobutanoate + Ammonia (R00996, EC 4.3.1.19). Catalysed by threonine dehydratase: A4R43_03350, A4R43_04780, A4R43_17025, A4R43_20230, A4R43_20780, A4R43_23705, A4R43_26195.
L-Leucine <=> 4-Methyl-2-oxopentanoate. L-Leucine + 2-Oxoglutarate <=> 4-Methyl-2-oxopentanoate + L-Glutamate (R01090, EC 2.6.1.42). Catalysed by branched-chain amino acid aminotransferase: A4R43_02295, A4R43_17785.

This pathway is Valine, leucine and isoleucine biosynthesis - Amycolatopsis albispora.
KEGG pathway aab00290
Class: Metabolism > Amino acid metabolism

[Modules complete in this genome]
Valine/isoleucine biosynthesis, pyruvate => valine / 2-oxobutanoate => isoleucine (M00019)
Isoleucine biosynthesis, threonine => 2-oxobutanoate => isoleucine (M00570)
Leucine biosynthesis, 2-oxoisovalerate => 2-oxoisocaproate (M00432)
